Styrene degradation - Brevibacterium linens BS258
KEGG pathway bly00643
Organism: Brevibacterium linens BS258 (Prokaryotes > Bacteria > Actinomycetota > Brevibacterium)
Projected from a reference pathway through KEGG orthologs, so not all of it need apply to this organism.
Class: Metabolism > Xenobiotics biodegradation and metabolism

## Reactions
* Acrylic acid => Propenoyl-CoA. Acetyl-CoA + Acrylic acid <=> Acetate + Propenoyl-CoA (R05509, EC 2.8.3.12). Catalysed by glutaconate CoA-transferase, subunit A: A2T55_02200, A2T55_03210; glutaconate CoA-transferase, subunit B: A2T55_02205, A2T55_03215.
* Acrylamide => Acrylic acid. Acrylic acid + Ammonia <=> Acrylamide + H2O (R05551, EC 3.5.1.4). Catalysed by amidase: A2T55_04820, A2T55_09155, A2T55_15935.
* 3-Vinylcatechol => 2-Hydroxy-6-oxoocta-2,4,7-trienoate. 3-Vinylcatechol + Oxygen <=> 2-Hydroxy-6-oxoocta-2,4,7-trienoate (R05404, EC 1.13.11.2). Catalysed by catechol 2,3-dioxygenase: A2T55_06690.
* Phenylacetaldehyde => Phenylacetic acid. Phenylacetaldehyde + NAD+ + H2O <=> Phenylacetic acid + NADH + H+ (R02536, EC 1.2.1.39). Catalysed by phenylacetaldehyde dehydrogenase: A2T55_11065.
* 2-Phenylacetamide => Phenylacetic acid. 2-Phenylacetamide + H2O <=> Phenylacetic acid + Ammonia (R02540, EC 3.5.1.4). Catalysed by amidase: A2T55_04820, A2T55_09155, A2T55_15935.
* Phenylacetonitrile => Phenylacetic acid. Phenylacetonitrile + 2 H2O <=> Phenylacetic acid + Ammonia (R07855, EC 3.5.5.1). Catalysed by nitrilase: A2T55_01845.
